Glutathione metabolism in Otus sunia

Class: Sulfur metabolism. Proteins placed by automatic annotation (unreviewed entries).

Member: gamma-glutamyltransferase (EC 2.3.2.2); glutathione gamma-glutamate hydrolase (EC 3.4.19.13). Genes: ENSOSUG00000011728.1 (A0A8C8EC47)
  an N-terminal (5-L-glutamyl)-[peptide] + an alpha-amino acid = 5-L-glutamyl amino acid + an N-terminal L-alpha-aminoacyl-[peptide] [RHEA:23904]
  glutathione + H2O = L-cysteinylglycine + L-glutamate [RHEA:28807]
  an S-substituted glutathione + H2O = an S-substituted L-cysteinylglycine + L-glutamate [RHEA:59468]
Member: glutathione gamma-glutamate hydrolase (EC 3.4.19.13); gamma-glutamyltransferase (EC 2.3.2.2). Genes: ENSOSUG00000011728.1 (A0A8C8B9D7)
  glutathione + H2O = L-cysteinylglycine + L-glutamate [RHEA:28807]
  an N-terminal (5-L-glutamyl)-[peptide] + an alpha-amino acid = 5-L-glutamyl amino acid + an N-terminal L-alpha-aminoacyl-[peptide] [RHEA:23904]
  an S-substituted glutathione + H2O = an S-substituted L-cysteinylglycine + L-glutamate [RHEA:59468]
Member: glutathione gamma-glutamate hydrolase (EC 3.4.19.13); gamma-glutamyltransferase (EC 2.3.2.2). Genes: ENSOSUG00000004309.1 (A0A8C8E7K0)
  glutathione + H2O = L-cysteinylglycine + L-glutamate [RHEA:28807]
  an S-substituted glutathione + H2O = an S-substituted L-cysteinylglycine + L-glutamate [RHEA:59468]
  an N-terminal (5-L-glutamyl)-[peptide] + an alpha-amino acid = 5-L-glutamyl amino acid + an N-terminal L-alpha-aminoacyl-[peptide] [RHEA:23904]
Member: glutathione gamma-glutamate hydrolase (EC 3.4.19.13); gamma-glutamyltransferase (EC 2.3.2.2); leukotriene-C4 hydrolase (EC 3.4.19.14). Genes: ENSOSUG00000004401.1 (A0A8C8AJA8)
  an S-substituted glutathione + H2O = an S-substituted L-cysteinylglycine + L-glutamate [RHEA:59468]
  an N-terminal (5-L-glutamyl)-[peptide] + an alpha-amino acid = 5-L-glutamyl amino acid + an N-terminal L-alpha-aminoacyl-[peptide] [RHEA:23904]
  glutathione + H2O = L-cysteinylglycine + L-glutamate [RHEA:28807]
  leukotriene C4 + H2O = leukotriene D4 + L-glutamate [RHEA:31563]
  S-[(2E,6E,10E)-geranylgeranyl]-L-glutathione + H2O = S-[(2E,6E,10E)-geranylgeranyl]-L-cysteinylglycine + L-glutamate [RHEA:65120]
Member: glutathione gamma-glutamate hydrolase (EC 3.4.19.13); gamma-glutamyltransferase (EC 2.3.2.2). Genes: ENSOSUG00000004309.1 (A0A8C8AG58)
  an S-substituted glutathione + H2O = an S-substituted L-cysteinylglycine + L-glutamate [RHEA:59468]
  glutathione + H2O = L-cysteinylglycine + L-glutamate [RHEA:28807]
  an N-terminal (5-L-glutamyl)-[peptide] + an alpha-amino acid = 5-L-glutamyl amino acid + an N-terminal L-alpha-aminoacyl-[peptide] [RHEA:23904]
